Valine, leucine and isoleucine degradation - Methanoregula sp. SKADARSKE-2
KEGG pathway mesk00280
Organism: Methanoregula sp. SKADARSKE-2 (Prokaryotes > Archaea > Methanobacteriota > Methanoregula)
The steps and any description are KEGG's general ones. This genome's genes are matched to them by orthology.
Only part of this genome's gene assignments is listed here.
Class: Metabolism > Amino acid metabolism

Reactions:
- Acetyl-CoA <=> Acetoacetyl-CoA. 2 Acetyl-CoA <=> CoA + Acetoacetyl-CoA (R00238, EC 2.3.1.9). Catalysed by acetyl-CoA C-acetyltransferase: METHP_00741.
- Acetyl-CoA + Acetoacetyl-CoA => (S)-3-Hydroxy-3-methylglutaryl-CoA. (S)-3-Hydroxy-3-methylglutaryl-CoA + CoA <=> Acetyl-CoA + H2O + Acetoacetyl-CoA (R01978, EC 2.3.3.10). Catalysed by hydroxymethylglutaryl-CoA synthase: METHP_00742.
